XMP biosynthesis via de novo pathway in Marivibrio halodurans

Class: Purine metabolism. Proteins placed by automatic annotation (unreviewed entries).

Sub-pathway: XMP from IMP
Step 1 of 1: IMP dehydrogenase (EC 1.1.1.205). Genes: guaB (KAJ83_02280, A0A8J7S348)
  IMP + NAD(+) + H2O = XMP + NADH + H(+) [RHEA:11708]
